One subsystem of 67829.4 (emmamglass/ProbioticsAndWomensHealth), a genome-scale metabolic model of Citrobacter murliniae: 8 reactions and 13 genes.
The model file names no subsystems; reactions are grouped by the subsystem or pathway that their identifiers have in BiGG, VMH, KEGG or MetaCyc, so a group may be only a fragment of its pathway.
The model names genes by KEGG entries, such as bhm:D558_0941. These are probably homologs, not this organism's own genes.

- (S)-Mandelate + FMN <-> FMNH2 + Benzoylformate in the cytosol. (S)-2-Hydroxy-2-Phenylacetate:Acceptor 2-Oxidoreductase (EC 1.1.99.31), encoded by bhm:D558_0941.
- Benzoyl phosphate + H2O -> Phosphate + H+ + Benzoate in the cytosol. Benzoyl phosphate phosphohydrolase (EC 3.6.1.7), encoded by pecq:AD017_30410 or cwe:CO701_14035.
- Cyanobenzene + 2 H2O <-> NH3 + Benzoate in the cytosol. Nitrile aminohydrolase (EC 3.5.5.1), encoded by swi:Swit_2469.
- Benzamide + H2O -> NH3 + Benzoate in the cytosol. Acylamide aminohydrolase (EC 3.5.1.4), encoded by vei:Veis_0353 or lagg:B0E33_10030.
- 3-Hydroxy-5-oxohexanoate + Acetyl-CoA <-> 3-Hydroxy-5-oxohexanoyl-CoA + Acetate in the cytosol. 3-hydroxy-5-oxohexanoyl-CoA:acetate CoA-transferase (EC 2.8.3.-, 2.8.3.8), encoded by cfd:CFNIH1_22730 or cwe:CO701_06715 or cyo:CD187_13345.
- Vanillin + H2O + NAD <-> NADH + 2 H+ + Vanillate in the cytosol. vanillin:NAD oxidoreductase (EC 1.2.1.67), encoded by pstg:E8M01_18255 or phr:C6569_00880.
- Vanillate + NADH + O2 + H+ -> Formaldehyde + Protocatechuate + H2O + NAD in the cytosol. vanillate:oxygen oxidoreductase (demethylating) (EC 1.14.13.82), encoded by pna:Pnap_2724.
- 4-Hydroxybenzoate + H+ -> Phenol + CO2 in the cytosol. 4-Hydroxybenzoate Carboxy-Lyase (Phenol-Forming) (EC 4.1.1.61), encoded by cbra:A6J81_24665.

Subsystem: Aminobenzoate degradation